Porphyrin metabolism - Paracoccus jeotgali
KEGG pathway paru00860
Organism: Paracoccus jeotgali (Prokaryotes > Bacteria > Alphaproteobacteria > Paracoccus)
Projected from a reference pathway through KEGG orthologs, so not all of it need apply to this organism.
Class: Metabolism > Metabolism of cofactors and vitamins

Porphyrins are a group of chemical compounds with the backbone ring structure consisting of four linked pyrrole units. Metal complexes of porphyrins, as well as those of corrinoids with the one-carbon shorter ring structure, play important biological roles. They include iron-containing heme, magnesium-containing chlorophyll, nickel-containing coenzyme F430 and cobalt-containing cobamide (such as vitamin B12 coenzyme) as shown in this map.

Heme biosynthesis, plants and bacteria, glutamate => heme (module M00121, partly present)
1. L-Glutamate => L-Glutamyl-tRNA(Glu). tRNA(Glu) + L-Glutamate + ATP <=> L-Glutamyl-tRNA(Glu) + Diphosphate + AMP (R05578, EC 6.1.1.17). Catalysed by glutamyl-tRNA synthetase: CYR75_07010, CYR75_09320.
2. L-Glutamyl-tRNA(Glu) => (S)-4-Amino-5-oxopentanoate. Reaction R04109. No gene is listed for this step.
3. (S)-4-Amino-5-oxopentanoate => 5-Aminolevulinate. Reaction R02272. No gene is listed for this step.
4. 5-Aminolevulinate => Porphobilinogen. 2 5-Aminolevulinate <=> Porphobilinogen + 2 H2O (R00036, EC 4.2.1.24). Catalysed by porphobilinogen synthase: CYR75_03485.
5. Porphobilinogen => Hydroxymethylbilane. 4 Porphobilinogen + H2O <=> Hydroxymethylbilane + 4 Ammonia (R00084, EC 2.5.1.61). Catalysed by hydroxymethylbilane synthase: CYR75_07500.
6. Hydroxymethylbilane => Uroporphyrinogen III. Hydroxymethylbilane <=> Uroporphyrinogen III + H2O (R03165, EC 4.2.1.75). Catalysed by uroporphyrinogen-III synthase: CYR75_10790.
7. Uroporphyrinogen III => Coproporphyrinogen III. Uroporphyrinogen III <=> Coproporphyrinogen III + 4 CO2 (R03197, EC 4.1.1.37). Catalysed by uroporphyrinogen decarboxylase: CYR75_07505.
8. Coproporphyrinogen III => Protoporphyrinogen IX. Coproporphyrinogen III + Oxygen <=> Protoporphyrinogen IX + 2 CO2 + 2 H2O (R03220, EC 1.3.3.3). Catalysed by coproporphyrinogen III oxidase: CYR75_03340. Alternatively: Coproporphyrinogen III + 2 S-Adenosyl-L-methionine <=> Protoporphyrinogen IX + 2 CO2 + 2 L-Methionine + 2 5'-Deoxyadenosine (R06895, EC 1.3.98.3). Catalysed by oxygen-independent coproporphyrinogen III oxidase: hemN (CYR75_03725).
9. Protoporphyrinogen IX => Protoporphyrin. Protoporphyrinogen IX + 3 Acceptor <=> Protoporphyrin + 3 Reduced acceptor (R12605, EC 1.3.99.-). Catalysed by protoporphyrinogen IX oxidase: CYR75_12985.
10. Protoporphyrin => Heme. Protoporphyrin + Fe2+ <=> Heme + 2 H+ (R00310, EC 4.98.1.1). Catalysed by protoporphyrin/coproporphyrin ferrochelatase: CYR75_00590.

Further reactions
* Uroporphyrinogen III => Precorrin 2. 2 S-Adenosyl-L-methionine + Uroporphyrinogen III <=> 2 S-Adenosyl-L-homocysteine + Precorrin 2 (R03194, EC 2.1.1.107). Catalysed by uroporphyrin-III C-methyltransferase: cobA (CYR75_07970), cobA (CYR75_13670).
* Hydrogenobyrinate a,c diamide => Cob(II)yrinate a,c diamide. Hydrogenobyrinate a,c diamide + Cobalt ion + ATP + H2O <=> Cob(II)yrinate a,c diamide + Orthophosphate + ADP + H+ (R05227, EC 6.6.1.2). Catalysed by cobaltochelatase CobS: cobS (CYR75_09200); cobaltochelatase CobT: cobT (CYR75_09195).
* Cob(II)yrinate a,c diamide => Adenosyl cobyrinate a,c diamide. 2 ATP + 2 Cob(II)yrinate a,c diamide + [Reduced NADPH---hemoprotein reductase] <=> 2 Triphosphate + 2 Adenosyl cobyrinate a,c diamide + [Oxidized NADPH---hemoprotein reductase] (R12184, EC 2.5.1.17). Catalysed by cob(I)alamin adenosyltransferase: CYR75_09135.
* Coproporphyrin III => Fe-coproporphyrin III. Fe-coproporphyrin III + 2 H+ <=> Coproporphyrin III + Fe2+ (R11329, EC 4.99.1.9). Catalysed by protoporphyrin/coproporphyrin ferrochelatase: CYR75_00590.
* Glycine => 5-Aminolevulinate. Succinyl-CoA + Glycine <=> 5-Aminolevulinate + CoA + CO2 (R00830, EC 2.3.1.37). Catalysed by 5-aminolevulinate synthase: hemA (CYR75_03715).
* Siroheme => 12,18-Didecarboxysiroheme. Siroheme <=> 12,18-Didecarboxysiroheme + 2 CO2 (R12000, EC 4.1.1.111). Catalysed by siroheme decarboxylase: CYR75_07945, CYR75_07950, CYR75_07955.
* Cob(I)yrinate a,c diamide => Adenosyl cobyrinate a,c diamide. Cob(I)yrinate a,c diamide + ATP <=> Adenosyl cobyrinate a,c diamide + Triphosphate (R05220, EC 2.5.1.17). Catalysed by cob(I)alamin adenosyltransferase: CYR75_09135.
* Uroporphyrinogen I => Coproporphyrinogen I. Uroporphyrinogen I <=> Coproporphyrinogen I + 4 CO2 (R04972, EC 4.1.1.37). Catalysed by uroporphyrinogen decarboxylase: CYR75_07505.
* Fe2+ => Fe3+. Oxygen + 4 Fe2+ + 4 H+ <=> 4 Fe3+ + 2 H2O (R00078, EC 1.16.3.1). Catalysed by bacterioferritin: bfr (CYR75_07605).
* Heme => Heme O. Heme + H2O + trans,trans-Farnesyl diphosphate <=> Heme O + Diphosphate (R07411, EC 2.5.1.141). Catalysed by heme o synthase: CYR75_01690.
* Heme O => Heme A. Heme O + H2O + 2 Acceptor <=> Heme A + 2 Reduced acceptor (R07412, EC 1.17.99.9). Catalysed by heme a synthase: CYR75_03830.
* Heme => Biliverdin-IX-delta + Fe2+. Heme + 3 Reduced acceptor + 3 Oxygen <=> Biliverdin-IX-delta + CO + Fe2+ + 3 Acceptor + 3 H2O (R11816, EC 1.14.99.58). Catalysed by heme oxygenase (biliverdin-IX-beta and delta-forming): CYR75_05840.
* Heme => Biliverdin-IX-beta + Fe2+. Heme + 3 Reduced acceptor + 3 Oxygen <=> Biliverdin-IX-beta + CO + Fe2+ + 3 Acceptor + 3 H2O (R11817, EC 1.14.99.58). Catalysed by heme oxygenase (biliverdin-IX-beta and delta-forming): CYR75_05840.
* Dihydro-heme d1 => Heme d1. Dihydro-heme d1 + Acceptor <=> Heme d1 + Reduced acceptor (R12698). Catalysed by dihydro-heme d1 dehydrogenase: CYR75_07935.
* Cob(I)alamin => Cobamide coenzyme. ATP + Cob(I)alamin <=> Triphosphate + Cobamide coenzyme (R01492, EC 2.5.1.17). Catalysed by cob(I)alamin adenosyltransferase: CYR75_09135.
* Cobinamide => Adenosyl cobinamide. ATP + Cobinamide <=> Triphosphate + Adenosyl cobinamide (R07268, EC 2.5.1.17). Catalysed by cob(I)alamin adenosyltransferase: CYR75_09135.
